One subsystem of AGORA2 Eggerthella lenta 11C, a genome-scale metabolic model of Eggerthella lenta 11C, version 2.01: 4 reactions and 8 genes.

1. GTP diphosphokinase, EC 2.7.6.5
   ATP + GTP => AMP + Guanosine 3-diphosphate 5-triphosphate + H+  (cytosol)
   Genes: (Eggerthella_lenta_11C.CDS.2871_CDS or Eggerthella_lenta_11C.CDS.2871) or (Eggerthella_lenta_11C.CDS.2358 or Eggerthella_lenta_11C.CDS.2358_CDS)

2. 5-Nucleotidase (dTMP), EC 3.1.3.35, 3.1.3.5, 3.1.3.89
   H2O + NMN => phosphate + N-Ribosylnicotinamide  (cytosol)
   Genes: Eggerthella_lenta_11C.CDS.2386_CDS or Eggerthella_lenta_11C.CDS.2386

3. Riboflavin Kinase, EC 2.7.1.26
   ATP + Riboflavin => ADP + FMN + H+  (cytosol)
   Genes: (Eggerthella_lenta_11C.CDS.1004_CDS or Eggerthella_lenta_11C.CDS.1004) and (Eggerthella_lenta_11C.CDS.1004 or Eggerthella_lenta_11C.CDS.1004_CDS)

4. FMN Adenylyltransferase, EC 2.7.7.2
   ATP + FMN + H+ => FAD + Diphosphate  (cytosol)
   Genes: (Eggerthella_lenta_11C.CDS.1004 or Eggerthella_lenta_11C.CDS.1004_CDS) and (Eggerthella_lenta_11C.CDS.1004 or Eggerthella_lenta_11C.CDS.1004_CDS)

Genes: Eggerthella_lenta_11C.CDS.1004, Eggerthella_lenta_11C.CDS.1004_CDS, Eggerthella_lenta_11C.CDS.2871_CDS, Eggerthella_lenta_11C.CDS.2871, Eggerthella_lenta_11C.CDS.2358, Eggerthella_lenta_11C.CDS.2358_CDS, Eggerthella_lenta_11C.CDS.2386_CDS, Eggerthella_lenta_11C.CDS.2386

Subsystem: Vitamin B2 metabolism